LPS lipid A biosynthesis in Planococcus maritimus

Class: Bacterial outer membrane biogenesis. Proteins placed by automatic annotation (unreviewed entries).

Member: glucosamine-1-phosphate N-acetyltransferase (EC 2.3.1.157); UDP-N-acetylglucosamine diphosphorylase (EC 2.7.7.23). Genes: glmU (H1Q58_00260, A0A7D7RGK2)
  alpha-D-glucosamine 1-phosphate + acetyl-CoA = N-acetyl-alpha-D-glucosamine 1-phosphate + CoA + H(+) [RHEA:13725]
  N-acetyl-alpha-D-glucosamine 1-phosphate + UTP + H(+) = UDP-N-acetyl-alpha-D-glucosamine + diphosphate [RHEA:13509]
